CDP-diacylglycerol biosynthesis in Campylobacter pinnipediorum subsp. caledonicus

Class: Phospholipid metabolism. Proteins placed by automatic annotation (unreviewed entries).

Sub-pathway: CDP-diacylglycerol from sn-glycerol 3-phosphate
Step 2 of 3: 1-acylglycerol-3-phosphate O-acyltransferase (EC 2.3.1.51). Genes: plsC (CPIN18021_0828, A0A1S6U7H7)
  a 1-acyl-sn-glycero-3-phosphate + an acyl-CoA = a 1,2-diacyl-sn-glycero-3-phosphate + CoA [RHEA:19709]
Step 3 of 3: phosphatidate cytidylyltransferase (EC 2.7.7.41). Genes: cdsA (CPIN18021_0124, A0A1S6U5L2)
  a 1,2-diacyl-sn-glycero-3-phosphate + CTP + H(+) = a CDP-1,2-diacyl-sn-glycerol + diphosphate [RHEA:16229]
